Nitrogen metabolism in Phytophthora nicotianae P1569

Class: Energy metabolism. Proteins placed by automatic annotation (unreviewed entries).

Other members. Genes: F443_13200 (V9ERV0)
